Nitrogen metabolism - Streptomyces gobiensis
KEGG pathway sgob00910
Organism: Streptomyces gobiensis (Prokaryotes > Bacteria > Actinomycetota > Streptomyces)
The steps and any description are KEGG's general ones. This genome's genes are matched to them by orthology.
Class: Metabolism > Energy metabolism

[Assimilatory nitrate reduction, nitrate => ammonia (module M00531, partly present)]
Step 1: Nitrate <=> Nitrite. Nitrite + Acceptor + H2O <=> Nitrate + Reduced acceptor (R00798, EC 1.7.99.-). Catalysed by assimilatory nitrate reductase electron transfer subunit: test1122_06045; assimilatory nitrate reductase catalytic subunit: test1122_05985.
Step 2: Nitrite => Ammonia. Ammonia + 3 NAD+ + 2 H2O <=> Nitrite + 3 NADH + 3 H+ (R00787, EC 1.7.1.15). Catalysed by nitrite reductase (NADH) large subunit: nirB (test1122_06050); nitrite reductase (NADH) small subunit: nirD (test1122_06055).

[Further reactions]
  Ammonia => L-Glutamine. ATP + L-Glutamate + Ammonia <=> ADP + Orthophosphate + L-Glutamine (R00253, EC 6.3.1.2). Catalysed by glutamine synthetase: test1122_01195, glnA (test1122_04265), test1122_04310, glnA (test1122_04535), test1122_12295.
  L-Glutamate <=> Ammonia. L-Glutamate + NAD+ + H2O <=> 2-Oxoglutarate + Ammonia + NADH + H+ (R00243, EC 1.4.1.2). Catalysed by glutamate dehydrogenase: test1122_08355.
  L-Glutamate <=> Ammonia. L-Glutamate + NADP+ + H2O <=> 2-Oxoglutarate + Ammonia + NADPH + H+ (R00248, EC 1.4.1.13). Catalysed by glutamate synthase (NADPH) large chain: gltB (test1122_03200); glutamate synthase (NADPH) small chain: test1122_03195.
  L-Glutamine => L-Glutamate. 2 L-Glutamate + NADP+ <=> L-Glutamine + 2-Oxoglutarate + NADPH + H+ (R00114, EC 1.4.1.13). Catalysed by glutamate synthase (NADPH) large chain: gltB; glutamate synthase (NADPH) small chain: test1122_03195.
  CO2 => HCO3-. HCO3- + H+ <=> CO2 + H2O (R10092, EC 4.2.1.1). Catalysed by carbonic anhydrase: test1122_03520, test1122_04430, test1122_09400, test1122_11715.
  2-Nitropropane => Nitrite. Ethylnitronate + Oxygen + Reduced FMN <=> Acetaldehyde + Nitrite + FMN + H2O (R00025, EC 1.13.12.16). Catalysed by nitronate monooxygenase: test1122_06320.
  Nitrile => Ammonia. Nitrile + 2 H2O <=> Carboxylate + Ammonia (R00540, EC 3.5.5.1). Catalysed by nitrilase: test1122_10875.

[Other genes on the map]
  test1122_08185: NarK/NasA family nitrate transporter [K02575]
